Glycine biosynthesis in Luteimonas yindakuii

Class: Amino-acid biosynthesis. Proteins placed by automatic annotation (unreviewed entries).

Sub-pathway: glycine from L-serine
Step 1 of 1: glycine hydroxymethyltransferase (EC 2.1.2.1). Genes: glyA (E4582_08650, A0A4Z1R5C6)
  (6R)-5,10-methylene-5,6,7,8-tetrahydrofolate + glycine + H2O = (6S)-5,6,7,8-tetrahydrofolate + L-serine [RHEA:15481]
